Organism: Rhadina sibilatrix. Proteins placed by automatic annotation (unreviewed entries).

Member: gamma-glutamyltransferase (EC 2.3.2.2); glutathione gamma-glutamate hydrolase (EC 3.4.19.13); leukotriene-C4 hydrolase (EC 3.4.19.14). Genes: Ggt5 (RHASIB_R08211, A0A7L2ML90)
  an N-terminal (5-L-glutamyl)-[peptide] + an alpha-amino acid = 5-L-glutamyl amino acid + an N-terminal L-alpha-aminoacyl-[peptide] [RHEA:23904]
  glutathione + H2O = L-cysteinylglycine + L-glutamate [RHEA:28807]
  an S-substituted glutathione + H2O = an S-substituted L-cysteinylglycine + L-glutamate [RHEA:59468]
  leukotriene C4 + H2O = leukotriene D4 + L-glutamate [RHEA:31563]
  S-[(2E,6E,10E)-geranylgeranyl]-L-glutathione + H2O = S-[(2E,6E,10E)-geranylgeranyl]-L-cysteinylglycine + L-glutamate [RHEA:65120]
Member: glutathione gamma-glutamate hydrolase (EC 3.4.19.13); gamma-glutamyltransferase (EC 2.3.2.2). Genes: Ggt1 (RHASIB_R05396, A0A7L2MLN1)
  an S-substituted glutathione + H2O = an S-substituted L-cysteinylglycine + L-glutamate [RHEA:59468]
  an N-terminal (5-L-glutamyl)-[peptide] + an alpha-amino acid = 5-L-glutamyl amino acid + an N-terminal L-alpha-aminoacyl-[peptide] [RHEA:23904]
  glutathione + H2O = L-cysteinylglycine + L-glutamate [RHEA:28807]

Pathway: glutathione metabolism (sulfur metabolism) in Rhadina sibilatrix.
